Pathway: Cobalamin transport and metabolism - Streptomyces lavendulae subsp. lavendulae
KEGG pathway slx04980
Organism: Streptomyces lavendulae subsp. lavendulae (Prokaryotes > Bacteria > Actinomycetota > Streptomyces)
Projected from a reference pathway through KEGG orthologs, so not all of it need apply to this organism.
Class: Organismal Systems > Digestive system

## Interactions and regulation (reference wiring, genes placed by orthology)
* Key: -> activation, -| inhibition, => induced expression, =| repressed expression, --- binding, -+- dissociation, ..> indirect effect, -/- lost interaction, ... state change.
* SLAV_12865 [MMAB] -> Cob(II)alamin (binding/association)
* Cobamide coenzyme -> mutA/mutB2
* Cobamide coenzyme --- SLAV_10330 [MMAA]/SLAV_12785 [MMAA]
* SLAV_10330 [MMAA]/SLAV_12785 [MMAA] --- mutA/mutB2

## Genes
* SLAV_12865: Cob(I)yrinic acid a,c-diamide adenosyltransferase [K00798; EC 2.5.1.17]
* SLAV_10330: putative GTPase [K07588; EC 3.6.5.-]
* SLAV_12785: putative GTPase [K07588; EC 3.6.5.-]
* mutA (SLAV_10320): Methylmalonyl-CoA mutase small subunit [K01847; EC 5.4.99.2]
* mutB2 (SLAV_10325): Methylmalonyl-CoA mutase large subunit [K01847; EC 5.4.99.2]
* metH1 (SLAV_09140): Methionine synthase [K00548; EC 2.1.1.13]
* metH2 (SLAV_29220): Methionine synthase [K00548; EC 2.1.1.13]
* metH3 (SLAV_40465): Methionine synthase [K00548; EC 2.1.1.13]
